Glycerophospholipid metabolism in Roseivivax jejudonensis

Class: Membrane lipid metabolism. Proteins placed by automatic annotation (unreviewed entries).

Member: glycerol-3-phosphate dehydrogenase [NAD(P)(+)] (EC 1.1.1.94); glycerol-3-phosphate dehydrogenase (NAD(+)) (EC 1.1.1.8). Genes: gpsA (ROJ8625_01105, A0A1X6YPQ3)
  sn-glycerol 3-phosphate + NAD(+) = dihydroxyacetone phosphate + NADH + H(+) [RHEA:11092]
  sn-glycerol 3-phosphate + NADP(+) = dihydroxyacetone phosphate + NADPH + H(+) [RHEA:11096]
